A KEGG organism pathway
Organism: Akkermansia muciniphila (Prokaryotes > Bacteria > Verrucomicrobiota > Akkermansia)
Derived from the reference map by orthology, which does not show that the pathway is active here.

[Reaction sequence 1]
1) L-Glutamate => L-Glutamyl 5-phosphate. ATP + L-Glutamate <=> ADP + L-Glutamyl 5-phosphate (R00239, EC 2.7.2.11). Catalysed by glutamate 5-kinase: Amuc_0529.
2) L-Glutamyl 5-phosphate => L-Glutamate 5-semialdehyde. L-Glutamate 5-semialdehyde + Orthophosphate + NADP+ <=> L-Glutamyl 5-phosphate + NADPH + H+ (R03313, EC 1.2.1.41). Catalysed by glutamate-5-semialdehyde dehydrogenase: Amuc_0528.
3) L-Glutamate 5-semialdehyde <=> (S)-1-Pyrroline-5-carboxylate. L-Glutamate 5-semialdehyde <=> (S)-1-Pyrroline-5-carboxylate + H2O (R03314). Non-enzymatic.
4) (S)-1-Pyrroline-5-carboxylate <=> L-Proline. L-Proline + NADP+ <=> (S)-1-Pyrroline-5-carboxylate + NADPH + H+ (R01251, EC 1.5.1.2). Catalysed by pyrroline-5-carboxylate reductase: Amuc_1990.

[Reaction sequence 2]
1) L-Proline => (S)-1-Pyrroline-5-carboxylate. L-Proline + Quinone <=> (S)-1-Pyrroline-5-carboxylate + Hydroquinone (R01253, EC 1.5.5.2). Catalysed by RHH-type transcriptional regulator, proline utilization regulon repressor / proline dehydrogenase / delta 1-pyrroline-5-carboxylate dehydrogenase: Amuc_2066.
2) (S)-1-Pyrroline-5-carboxylate <=> L-Glutamate 5-semialdehyde. L-Glutamate 5-semialdehyde <=> (S)-1-Pyrroline-5-carboxylate + H2O (R03314). Non-enzymatic.
3) L-Glutamate 5-semialdehyde => L-Glutamate. L-Glutamate 5-semialdehyde + NADP+ + H2O <=> L-Glutamate + NADPH + H+ (R13148, EC 1.2.1.88). Catalysed by RHH-type transcriptional regulator, proline utilization regulon repressor / proline dehydrogenase / delta 1-pyrroline-5-carboxylate dehydrogenase: Amuc_2066.

[Further reactions]
- L-Arginine => Agmatine. L-Arginine <=> Agmatine + CO2 (R00566, EC 4.1.1.19). Catalysed by arginine decarboxylase: Amuc_1658.
- (S)-1-Pyrroline-5-carboxylate <=> L-Proline. L-Proline + NAD+ <=> (S)-1-Pyrroline-5-carboxylate + NADH + H+ (R01248, EC 1.5.1.2). Catalysed by pyrroline-5-carboxylate reductase: Amuc_1990.
- Agmatine => N-Carbamoylputrescine. Agmatine + H2O <=> N-Carbamoylputrescine + Ammonia (R01416, EC 3.5.3.12). Catalysed by agmatine deiminase: Amuc_0117.
- N-Carbamoylputrescine => Putrescine. N-Carbamoylputrescine + H2O <=> Putrescine + CO2 + Ammonia (R01152, EC 3.5.1.53). Catalysed by N-carbamoylputrescine amidase: Amuc_2118.
- Carboxyspermidine => Spermidine. Carboxyspermidine <=> Spermidine + CO2 (R09081, EC 4.1.1.96). Catalysed by carboxynorspermidine decarboxylase: Amuc_1657.
- Agmatine => N1-[(S)-3-amino-3-carboxypropyl]agmatine. N1-[(S)-3-amino-3-carboxypropyl]agmatine + NADP+ + H2O <=> Agmatine + L-Aspartate 4-semialdehyde + NADPH + H+ (R13291, EC 1.5.1.55). Catalysed by carboxyaminopropylagmatine dehydrogenase: Amuc_0148.
- N1-[(S)-3-amino-3-carboxypropyl]agmatine => N1-(3-Aminopropyl)agmatine. N1-[(S)-3-amino-3-carboxypropyl]agmatine <=> N1-(3-Aminopropyl)agmatine + CO2 (R13284, EC 4.1.1.127). Catalysed by carboxyaminopropylagmatine decarboxylase: Amuc_1657.
- L-Glutamate 5-semialdehyde => L-Glutamate. L-Glutamate 5-semialdehyde + NAD+ + H2O <=> L-Glutamate + NADH + H+ (R00245, EC 1.2.1.88). Catalysed by RHH-type transcriptional regulator, proline utilization regulon repressor / proline dehydrogenase / delta 1-pyrroline-5-carboxylate dehydrogenase: Amuc_2066.
- (S)-1-Pyrroline-5-carboxylate => L-Glutamate. (S)-1-Pyrroline-5-carboxylate + NAD+ + 2 H2O <=> L-Glutamate + NADH + H+ (R00707, EC 1.2.1.88). Catalysed by RHH-type transcriptional regulator, proline utilization regulon repressor / proline dehydrogenase / delta 1-pyrroline-5-carboxylate dehydrogenase: Amuc_2066.
- L-1-Pyrroline-3-hydroxy-5-carboxylate => Hydroxyproline. Hydroxyproline + NAD+ <=> L-1-Pyrroline-3-hydroxy-5-carboxylate + NADH + H+ (R03291, EC 1.5.1.2). Catalysed by pyrroline-5-carboxylate reductase: Amuc_1990.
- L-1-Pyrroline-3-hydroxy-5-carboxylate => Hydroxyproline. Hydroxyproline + NADP+ <=> L-1-Pyrroline-3-hydroxy-5-carboxylate + NADPH + H+ (R03293, EC 1.5.1.2). Catalysed by pyrroline-5-carboxylate reductase: Amuc_1990.
- L-4-Hydroxyglutamate semialdehyde => L-erythro-4-Hydroxyglutamate. L-erythro-4-Hydroxyglutamate + NADH + H+ <=> L-4-Hydroxyglutamate semialdehyde + NAD+ + H2O (R05051, EC 1.2.1.88). Catalysed by RHH-type transcriptional regulator, proline utilization regulon repressor / proline dehydrogenase / delta 1-pyrroline-5-carboxylate dehydrogenase: Amuc_2066.
- L-erythro-4-Hydroxyglutamate => (4R)-4-Hydroxy-2-oxoglutarate. L-erythro-4-Hydroxyglutamate + 2-Oxoglutarate <=> (4R)-4-Hydroxy-2-oxoglutarate + L-Glutamate (R05052, EC 2.6.1.1). Catalysed by aspartate aminotransferase: Amuc_1589.
- L-1-Pyrroline-3-hydroxy-5-carboxylate => L-erythro-4-Hydroxyglutamate. L-1-Pyrroline-3-hydroxy-5-carboxylate + NAD+ + 2 H2O <=> L-erythro-4-Hydroxyglutamate + NADH + H+ (R04444, EC 1.2.1.88). Catalysed by RHH-type transcriptional regulator, proline utilization regulon repressor / proline dehydrogenase / delta 1-pyrroline-5-carboxylate dehydrogenase: Amuc_2066.
- L-1-Pyrroline-3-hydroxy-5-carboxylate => L-erythro-4-Hydroxyglutamate. L-1-Pyrroline-3-hydroxy-5-carboxylate + NADP+ + 2 H2O <=> L-erythro-4-Hydroxyglutamate + NADPH + H+ (R04445, EC 1.2.1.88). Catalysed by RHH-type transcriptional regulator, proline utilization regulon repressor / proline dehydrogenase / delta 1-pyrroline-5-carboxylate dehydrogenase: Amuc_2066.
- Carboxynorspermidine => Norspermidine. Carboxynorspermidine <=> Norspermidine + CO2 (R09082, EC 4.1.1.96). Catalysed by carboxynorspermidine decarboxylase: Amuc_1657.

This pathway is Arginine and proline metabolism - Akkermansia muciniphila.
KEGG pathway amu00330
Class: Metabolism > Amino acid metabolism

[Modules complete in this genome]
- Proline biosynthesis, glutamate => proline (M00015)
- Proline degradation, proline => glutamate (M00970)
